# Amino sugar and nucleotide sugar metabolism - Entomospira nematocerorum
KEGG pathway enem00520
Organism: Entomospira nematocerorum (Prokaryotes > Bacteria > Spirochaetota > Entomospira)
The steps and any description are KEGG's general ones. This genome's genes are matched to them by orthology.
Only part of this genome's gene assignments is listed here.
Class: Metabolism > Glycan biosynthesis and metabolism

[Reactions]
* UDP-N-acetyl-alpha-D-glucosamine => UDP-N-acetyl-3-(1-carboxyvinyl)-D-glucosamine. Phosphoenolpyruvate + UDP-N-acetyl-alpha-D-glucosamine <=> UDP-N-acetyl-3-(1-carboxyvinyl)-D-glucosamine + Orthophosphate (R00660, EC 2.5.1.7). Catalysed by UDP-N-acetylglucosamine 1-carboxyvinyltransferase: murA (PVA44_00870).
* UDP-N-acetyl-3-(1-carboxyvinyl)-D-glucosamine => UDP-N-acetylmuramate. UDP-N-acetylmuramate + NAD+ <=> UDP-N-acetyl-3-(1-carboxyvinyl)-D-glucosamine + NADH + H+ (R03191, EC 1.3.1.98). Catalysed by UDP-N-acetylmuramate dehydrogenase: murB (PVA44_01975).
* UDP-N-acetyl-3-(1-carboxyvinyl)-D-glucosamine => UDP-N-acetylmuramate. UDP-N-acetylmuramate + NADP+ <=> UDP-N-acetyl-3-(1-carboxyvinyl)-D-glucosamine + NADPH + H+ (R03192, EC 1.3.1.98). Catalysed by UDP-N-acetylmuramate dehydrogenase: murB.
* alpha-D-Glucose => alpha-D-Glucose 6-phosphate. ATP + alpha-D-Glucose <=> ADP + alpha-D-Glucose 6-phosphate (R01786, EC 2.7.1.1). Catalysed by hexokinase: PVA44_06975.
* D-Mannose => D-Mannose 6-phosphate. ATP + D-Mannose <=> ADP + D-Mannose 6-phosphate (R01326, EC 2.7.1.1). Catalysed by hexokinase: PVA44_06975.
* D-Fructose 6-phosphate <=> D-Mannose 6-phosphate. D-Mannose 6-phosphate <=> D-Fructose 6-phosphate (R00772, EC 5.3.1.8). Catalysed by mannose-6-phosphate isomerase: manA (PVA44_03845).
* UDP-glucose <=> UDP-alpha-D-galactose (R00291, EC 5.1.3.2). Catalysed by UDP-glucose 4-epimerase: galE (PVA44_03640).
* N-Acetyl-D-glucosamine 6-phosphate => D-Glucosamine 6-phosphate. N-Acetyl-D-glucosamine 6-phosphate + H2O <=> D-Glucosamine 6-phosphate + Acetate (R02059, EC 3.5.1.25). Catalysed by N-acetylglucosamine-6-phosphate deacetylase: nagA (PVA44_03805).
* N-Acetyl-D-glucosamine => N-Acetyl-D-glucosamine 6-phosphate. Protein N(pi)-phospho-L-histidine + N-Acetyl-D-glucosamine <=> Protein histidine + N-Acetyl-D-glucosamine 6-phosphate (R05199, EC 2.7.1.193). Catalysed by N-acetylglucosamine PTS system EIICBA or EIICB component: nagE (PVA44_05650).
* D-Glucosamine => D-Glucosamine 6-phosphate. ATP + D-Glucosamine <=> ADP + D-Glucosamine 6-phosphate (R01961, EC 2.7.1.1). Catalysed by hexokinase: PVA44_06975.
* N-Acetylmuramic acid 6-phosphate <=> N-Acetyl-D-glucosamine 6-phosphate. (R)-Lactate + N-Acetyl-D-glucosamine 6-phosphate <=> N-Acetylmuramic acid 6-phosphate + H2O (R08555, EC 4.2.1.126). Catalysed by N-acetylmuramic acid 6-phosphate etherase: murQ (PVA44_03365).
* D-Glucose 1-phosphate <=> ADP-glucose. ATP + D-Glucose 1-phosphate <=> Diphosphate + ADP-glucose (R00948, EC 2.7.7.27). Catalysed by glucose-1-phosphate adenylyltransferase: PVA44_05895.
* D-Fructose => D-Fructose 6-phosphate. ATP + D-Fructose <=> ADP + D-Fructose 6-phosphate (R00760, EC 2.7.1.1). Catalysed by hexokinase: PVA44_06975.

[Modules complete in this genome]
* UDP-Glc biosynthesis, Glc => UDP-Glc (M00549)
